Pathway: Toll-like receptor signaling pathway - Oenanthe melanoleuca (Eastern black-eared wheatear)
KEGG pathway oma04620
Organism: Oenanthe melanoleuca (Eastern black-eared wheatear) (Eukaryotes > Animals > Birds > Passeriformes)
Projected from a reference pathway through KEGG orthologs, so not all of it need apply to this organism.
Class: Organismal Systems > Immune system

Specific families of pattern recognition receptors are responsible for detecting microbial pathogens and generating innate immune responses. Toll-like receptors (TLRs) are membrane-bound receptors identified as homologs of Toll in Drosophila. Mammalian TLRs are expressed on innate immune cells, such as macrophages and dendritic cells, and respond to the membrane components of Gram-positive or Gram-negative bacteria. Pathogen recognition by TLRs provokes rapid activation of innate immunity by inducing production of proinflammatory cytokines and upregulation of costimulatory molecules. TLR signaling pathways are separated into two groups: a MyD88-dependent pathway that leads to the production of proinflammatory cytokines with quick activation of NF-{kappa}B and MAPK, and a MyD88-independent pathway associated with the induction of IFN-beta and IFN-inducible genes, and maturation of dendritic cells with slow activation of NF-{kappa}B and MAPK.

[Interactions and regulation (reference wiring, genes placed by orthology)]
- Key: -> activation, -| inhibition, => induced expression, =| repressed expression, --- binding, -+- dissociation, ..> indirect effect, -/- lost interaction, ... state change.
- 130252627 [TLR1] --- TLR2/130252788 [TLR2]
- TLR2/130252788 [TLR2] -> RAC1/130259143 [RAC1]; the complex of MYD88 + TOLLIP + TIRAP
- RAC1/130259143 [RAC1] -> PIK3CD group (PIK3CD, PIK3CA, PIK3CB, PIK3R3, PIK3R2, PIK3R1)
- PIK3CD group -> AKT3/AKT1/130262764 [AKT] (indirect effect)
- AKT3/AKT1/130262764 [AKT] -> NFKB1/RELA (indirect effect)
- NFKB1/RELA => 130266786 [IL1B]/130262009 [IL1B]; IL6; IL12A/IL12B; 130252725 [IL8]/130252726 [IL8]/130252727 [IL8]; 130252341 [CCL3]; 130260832 [CCL4]/130260833 [CCL4]
- LY96 --- TLR4
- TLR4 -> MYD88
- MYD88 -> IRAK4; FADD
- FADD -> 130255261 [CASP8]/130255263 [CASP8]
- IRAK4 -> TRAF6
- TRAF6 -> MAP3K7; IRF5
- MAP3K7 -> IKBKB; MAP2K3/MAP2K6; MAP2K4/MAP2K7 (phosphorylation)
- IKBKB phosphorylates NFKBIA
- NFKBIA -| NFKB1/RELA
- MAP2K4/MAP2K7 phosphorylates MAPK10/MAPK8/MAPK9
- MAPK10/MAPK8/MAPK9 phosphorylates FOS/JUN
- FOS/JUN => 130266786 [IL1B]/130262009 [IL1B]; IL6; IL12A/IL12B; 130252725 [IL8]/130252726 [IL8]/130252727 [IL8]; 130252341 [CCL3]; 130260832 [CCL4]/130260833 [CCL4]
- MAP2K3/MAP2K6 phosphorylates MAPK13 group (MAPK13, MAPK14, MAPK11, MAPK12)
- MAPK13 group -> FOS/JUN
- IRF5 => 130266786 [IL1B]/130262009 [IL1B]; IL6; IL12A/IL12B; 130252725 [IL8]/130252726 [IL8]/130252727 [IL8]; 130252341 [CCL3]; 130265253 [IFNA]; 130265549 [IFNB]/130265550 [IFNB]
- IRF5 is linked to 130260832 [CCL4]/130260833 [CCL4] (relation type not given)
- 130252626 [TLR6] --- TLR2/130252788 [TLR2]
- the complex of MYD88 + TIRAP -> TRAF6
- TAB1 --- TAB2; MAP3K7
- the complex of IKBKB + CHUK + IKBKG -> NFKB1
- TLR5 -> MYD88
- RIPK1 -| TRAF6
- MAP3K8 -| NFKB1
- MAP3K8 phosphorylates MAP2K1/MAP2K2
- MAP2K1/MAP2K2 phosphorylates MAPK1
- MAPK1 -> FOS/JUN
- TLR3 -> TICAM1
- TICAM1 -> TRAF3; the complex of TRAF6 + RIPK1
- the complex of TRAF6 + RIPK1 -> MAP3K7
- TRAF3 -> the complex of TBK1 + IKBKE
- the complex of TBK1 + IKBKE -> IRF7 (phosphorylation)
- IRF7 => 130265253 [IFNA]; 130265549 [IFNB]/130265550 [IFNB]
- TLR7/130258848 [TLR7] --- MYD88
- IRAK4 --- TRAF6
- TRAF6 -> IRF7 (phosphorylation)
- SPP1 -> IRF7
- CHUK phosphorylates IRF7
- 130265253 [IFNA] -> IFNAR1/IFNAR2
- IFNAR1/IFNAR2 -> JAK1; TYK2
- TYK2 -> the complex of STAT2 + STAT1
- JAK1 -> the complex of STAT2 + STAT1
- 130265549 [IFNB]/130265550 [IFNB] -> IFNAR1/IFNAR2

[Genes]
- 130252627: LOW QUALITY PROTEIN: toll-like receptor 1 [K05398]
- 130252788: toll-like receptor 2 type-2 [K10159]
- TLR2 (130252789): toll-like receptor 2 [K10159]
- 130252626: toll-like receptor 6 [K10169]
- LY96 (130249389): lymphocyte antigen 96 [K05400]
- TLR3 (130252625): toll-like receptor 3 [K05401]
- TLR4 (130260187): toll-like receptor 4 [K10160]
- TLR5 (130251691): toll-like receptor 5 [K10168]
- 130258848: LOW QUALITY PROTEIN: toll-like receptor 7 [K05404]
- TLR7 (130258856): toll-like receptor 7 [K05404]
- CTSK (130263422): cathepsin K [K01371; EC 3.4.22.38]
- RAC1 (130259060): ras-related C3 botulinum toxin substrate 1 [K04392]
- 130259143: ras-related C3 botulinum toxin substrate 1 [K04392]
- PIK3CD (130261585): phosphatidylinositol 4,5-bisphosphate 3-kinase catalytic subunit delta isoform isoform X1 [K00922; EC 2.7.1.153]
- PIK3CA (130256737): phosphatidylinositol 4,5-bisphosphate 3-kinase catalytic subunit alpha isoform [K00922; EC 2.7.1.153]
- PIK3CB (130256770): LOW QUALITY PROTEIN: phosphatidylinositol 4,5-bisphosphate 3-kinase catalytic subunit beta isoform [K00922; EC 2.7.1.153]
- PIK3R3 (130256118): phosphatidylinositol 3-kinase regulatory subunit gamma isoform X1 [K02649]
- PIK3R2 (130264528): phosphatidylinositol 3-kinase regulatory subunit beta [K02649]
- PIK3R1 (130265049): phosphatidylinositol 3-kinase regulatory subunit alpha isoform X1 [K02649]
- AKT3 (130250549): RAC-gamma serine/threonine-protein kinase isoform X1 [K04456; EC 2.7.11.1]
- 130262764: RAC-beta serine/threonine-protein kinase-like isoform X1 [K04456; EC 2.7.11.1]
- AKT1 (130254114): RAC-alpha serine/threonine-protein kinase [K04456; EC 2.7.11.1]
- TOLLIP (130254299): toll-interacting protein isoform X1 [K05402]
- MYD88 (130249978): myeloid differentiation primary response protein MyD88 [K04729]
- TIRAP (130262571): toll/interleukin-1 receptor domain-containing adapter protein [K05403]
- FADD (130254053): FAS-associated death domain protein [K02373]
- 130255261: caspase-8-like [K04398; EC 3.4.22.61]
- 130255263: caspase-8-like [K04398; EC 3.4.22.61]
- IRAK4 (130262891): interleukin-1 receptor-associated kinase 4 [K04733; EC 2.7.11.1]
- TRAF6 (130253546): TNF receptor-associated factor 6 [K03175; EC 2.3.2.27]
- TAB1 (130263507): TGF-beta-activated kinase 1 and MAP3K7-binding protein 1 [K04403]
- TAB2 (130250537): TGF-beta-activated kinase 1 and MAP3K7-binding protein 2 isoform X1 [K04404]
- MAP3K7 (130251001): mitogen-activated protein kinase kinase kinase 7 isoform X1 [K04427; EC 2.7.11.25]
- IKBKG (130266109): NF-kappa-B essential modulator isoform X1 [K07210]
- CHUK (130255162): inhibitor of nuclear factor kappa-B kinase subunit alpha [K04467; EC 2.7.11.10]
- IKBKB (130261961): inhibitor of nuclear factor kappa-B kinase subunit beta [K07209; EC 2.7.11.10]
- NFKBIA (130254071): NF-kappa-B inhibitor alpha [K04734]
- NFKB1 (130252126): nuclear factor NF-kappa-B p105 subunit isoform X1 [K02580]
- RELA (130262766): transcription factor p65 isoform X1 [K04735]
- MAP3K8 (130249884): mitogen-activated protein kinase kinase kinase 8 [K04415; EC 2.7.11.25]
- MAP2K1 (130257462): dual specificity mitogen-activated protein kinase kinase 1 [K04368; EC 2.7.12.2]
- MAP2K2 (130264419): dual specificity mitogen-activated protein kinase kinase 2 [K04369; EC 2.7.12.2]
- MAPK1 (130259590): mitogen-activated protein kinase 1 [K04371; EC 2.7.11.24]
- MAP2K3 (130259290): dual specificity mitogen-activated protein kinase kinase 3 isoform X1 [K04432; EC 2.7.12.2]
- MAP2K6 (130260495): dual specificity mitogen-activated protein kinase kinase 6 [K04433; EC 2.7.12.2]
- MAP2K4 (130260560): dual specificity mitogen-activated protein kinase kinase 4 isoform X1 [K04430; EC 2.7.12.2]
- MAP2K7 (130263048): dual specificity mitogen-activated protein kinase kinase 7 isoform X1 [K04431; EC 2.7.12.2]
- MAPK13 (130263680): mitogen-activated protein kinase 13 [K04441; EC 2.7.11.24]
- MAPK14 (130263682): mitogen-activated protein kinase 14 isoform X1 [K04441; EC 2.7.11.24]
- MAPK11 (130248642): LOW QUALITY PROTEIN: mitogen-activated protein kinase 11 [K04441; EC 2.7.11.24]
- MAPK12 (130248643): mitogen-activated protein kinase 12 [K04441; EC 2.7.11.24]
- MAPK10 (130252708): mitogen-activated protein kinase 10 isoform X1 [K04440; EC 2.7.11.24]
- MAPK8 (130254720): mitogen-activated protein kinase 8 isoform X1 [K04440; EC 2.7.11.24]
- MAPK9 (130258632): mitogen-activated protein kinase 9 isoform X1 [K04440; EC 2.7.11.24]
- JUN (130256017): transcription factor Jun [K04448]
- FOS (130266853): protein c-Fos [K04379]
- 130266786: interleukin-1 beta-like [K04519]
- 130262009: interleukin-1 beta-like [K04519]
- IL6 (130248751): interleukin-6 [K05405]
- IL12A (130256960): interleukin-12 subunit alpha [K05406]
- IL12B (130258777): interleukin-12 subunit beta [K05425]
- 130252725: interleukin-8-like [K10030]
- 130252726: interleukin-8-like [K10030]
- 130252727: interleukin-8-like isoform X1 [K10030]
- 130252341: C-C motif chemokine 3-like [K05408]
- 130260832: C-C motif chemokine 4 homolog [K12964]
- 130260833: C-C motif chemokine 4 homolog [K12964]
- TICAM1 (130264539): TIR domain-containing adapter molecule 1 [K05842]
- RIPK1 (130250432): receptor-interacting serine/threonine-protein kinase 1 isoform X1 [K02861; EC 2.7.11.1]
- IRF5 (130248371): interferon regulatory factor 5 [K09446]
- IRF7 (130253702): interferon regulatory factor 7 isoform X1 [K09447]
- SPP1 (130252418): osteopontin [K06250]
- IKBKE (130263556): inhibitor of nuclear factor kappa-B kinase subunit epsilon [K07211; EC 2.7.11.10]
- TBK1 (130267074): serine/threonine-protein kinase TBK1 isoform X1 [K05410; EC 2.7.11.10]
- TRAF3 (130254031): TNF receptor-associated factor 3 isoform X1 [K03174]
- CD40 (130261374): tumor necrosis factor receptor superfamily member 5 isoform X1 [K03160]
- 130256558: CD276 antigen-like [K05412]
- CD86 (130258372): T-lymphocyte activation antigen CD86 isoform X1 [K05413]
- 130265253: interferon omega-1-like [K05414]
- 130265549: interferon-like [K05415]
- 130265550: interferon-like [K05415]
- IFNAR1 (130251879): interferon alpha/beta receptor 1 [K05130]
- IFNAR2 (130251888): interferon alpha/beta receptor 2 [K05131]
- JAK1 (130256302): tyrosine-protein kinase JAK1 [K11217; EC 2.7.10.2]
- TYK2 (130262633): non-receptor tyrosine-protein kinase TYK2 [K11219; EC 2.7.10.2]
- STAT1 (130255273): signal transducer and activator of transcription 1-alpha/beta [K11220]
- STAT2 (130265681): signal transducer and activator of transcription 2 [K11221]

[Related pathways]
- MAPK signaling pathway; Cytokine-cytokine receptor interaction; Ubiquitin mediated proteolysis; Apoptosis
